Gut microbiome atlas model msp_0565: Alanine, aspartate and glutamate metabolism
Organism: unclassified Ruminococcaceae (metagenomic species pangenome msp_0565)
14 reactions.
The model file names no subsystems; reactions are grouped by the subsystem or pathway that their identifiers have in BiGG, VMH, KEGG or MetaCyc, so a group may be only a fragment of its pathway.

1. L-Glutamate:NADP+ oxidoreductase (deaminating) (rxn00184), EC 1.4.1.3, 1.4.1.4
   NADPH + NH3 + 2-Oxoglutarate + H+ -> H2O + NADP + L-Glutamate  (cytosol)

2. L-Glutamate:ammonia ligase (ADP-forming) (rxn00187), EC 6.3.1.2
   ATP + NH3 + L-Glutamate -> ADP + Phosphate + L-Glutamine + H+  (cytosol)

3. L-glutamate:NAD+ oxidoreductase (transaminating) (rxn00069), EC 1.4.1.14
   NADH + 2-Oxoglutarate + L-Glutamine + H+ -> NAD + 2 L-Glutamate  (cytosol)

4. L-Glutamate 1-carboxy-lyase (rxn00194), EC 4.1.1.15, 4.1.1.19
   L-Glutamate + H+ -> CO2 + GABA  (cytosol)

5. 4-Aminobutanoate:2-oxoglutarate aminotransferase (rxn01204), EC 2.6.1.19
   2-Oxoglutarate + GABA <-> L-Glutamate + 4-Oxobutanoate  (cytosol)

6. L-Aspartate:2-oxoglutarate aminotransferase (rxn00260), EC 2.6.1.1
   2-Oxoglutarate + L-Aspartate <-> L-Glutamate + Oxaloacetate  (cytosol)

7. L-Glutamate:NADP+ oxidoreductase (transaminating) (rxn00085), EC 1.4.1.13
   NADPH + 2-Oxoglutarate + L-Glutamine + H+ -> NADP + 2 L-Glutamate  (cytosol)

8. L-Glutamine amidohydrolase (rxn00189), EC 3.5.1.2, 3.5.1.38, 6.3.5.5
   H2O + L-Glutamine -> NH3 + L-Glutamate  (cytosol)

9. L-aspartate:L-glutamine amido-ligase (AMP-forming) (rxn00416), EC 6.3.5.4
   H2O + ATP + L-Aspartate + L-Glutamine -> PPi + AMP + L-Glutamate + L-Asparagine  (cytosol)

10. L-Asparagine amidohydrolase (rxn00342), EC 3.5.1.1, 3.5.1.38
   H2O + L-Asparagine -> NH3 + L-Aspartate  (cytosol)

11. L-Aspartate:ammonia ligase (AMP-forming) (rxn00340), EC 6.3.1.1
   ATP + NH3 + L-Aspartate -> PPi + AMP + L-Asparagine  (cytosol)

12. L-Aspartate racemase (rxn00348), EC 5.1.1.13
   L-Aspartate <-> D-Aspartate  (cytosol)

13. L-Glutamine:D-fructose-6-phosphate aminotransferase (hexose (rxn00555), EC 2.6.1.16
   L-Glutamine + D-fructose-6-phosphate -> L-Glutamate + D-Glucosamine phosphate  (cytosol)

14. N-(L-Argininosuccinate) arginie-lyase (rxn00802), EC 4.3.2.1
   L-Argininosuccinate -> L-Arginine + Fumarate  (cytosol)